Cyanoamino acid metabolism - Candidatus Symbiobacter mobilis
KEGG pathway cbx00460
Organism: Candidatus Symbiobacter mobilis (Prokaryotes > Bacteria > Betaproteobacteria > Symbiobacter)
Projected from a reference pathway through KEGG orthologs, so not all of it need apply to this organism.
Class: Metabolism > Metabolism of other amino acids

Reactions:
* L-Asparagine => L-Aspartate. L-Asparagine + H2O <=> L-Aspartate + Ammonia (R00485, EC 3.5.1.1). Catalysed by L-asparaginase: ansA (Cenrod_2204).
* Dhurrin => (S)-4-Hydroxymandelonitrile. Dhurrin + H2O <=> (S)-4-Hydroxymandelonitrile + beta-D-Glucose (R10035, EC 3.2.1.21). Catalysed by beta-glucosidase: Cenrod_2092.
* Glycine <=> L-Serine. 5,10-Methylenetetrahydrofolate + Glycine + H2O <=> Tetrahydrofolate + L-Serine (R00945, EC 2.1.2.1). Catalysed by glycine hydroxymethyltransferase: glyA (Cenrod_2186).
* Prunasin => Mandelonitrile. Prunasin + H2O <=> Mandelonitrile + D-Glucose (R02558, EC 3.2.1.21). Catalysed by beta-glucosidase: Cenrod_2092.
* Amygdalin => Prunasin. Prunasin + D-Glucose <=> Amygdalin + H2O (R02985, EC 3.2.1.21). Catalysed by beta-glucosidase: Cenrod_2092.
* Lotaustralin => (2R)-2-Hydroxy-2-methylbutanenitrile. Lotaustralin + H2O <=> (2R)-2-Hydroxy-2-methylbutanenitrile + beta-D-Glucose (R10039, EC 3.2.1.21). Catalysed by beta-glucosidase: Cenrod_2092.
* Linamarin => Acetone cyanohydrin. Linamarin + H2O <=> Acetone cyanohydrin + beta-D-Glucose (R10040, EC 3.2.1.21). Catalysed by beta-glucosidase: Cenrod_2092.
